Cellulose degradation in Rhizoctonia solani

Class: Glycan metabolism. Proteins placed by automatic annotation (unreviewed entries).

Other members. Genes: RSOLAG22IIIB_08160 (A0A0K6FRP4), BGL7 (RSOLAG22IIIB_08161, A0A0K6FRR3), BGL2 (RSOLAG22IIIB_08599, A0A0K6FU78), RSOLAG22IIIB_08672 (A0A0K6FUL4), BGL2 (RSOLAG22IIIB_01613, A0A0K6G8P4), RSOLAG22IIIB_11998 (A0A0K6GBF5), RSOLAG22IIIB_12269 (A0A0K6GCT5), RSOLAG22IIIB_12615 (A0A0K6GFG8)
